# Pentose phosphate pathway - Methylocaldum szegediense
KEGG pathway msze00030
Organism: Methylocaldum szegediense (Prokaryotes > Bacteria > other Gammaproteobacteria > Methylocaldum)
Genes are placed on KEGG's reference pathway by orthology. The organism may not use every step.
Class: Metabolism > Carbohydrate metabolism

The pentose phosphate pathway is a process of glucose turnover that produces NADPH as reducing equivalents and pentoses as essential parts of nucleotides. There are two different phases in the pathway. One is irreversible oxidative phase in which glucose-6P is converted to ribulose-5P by oxidative decarboxylation, and NADPH is generated. The other is reversible non-oxidative phase in which phosphorylated sugars are interconverted to generate xylulose-5P, ribulose-5P, and ribose-5P. Phosphoribosyl pyrophosphate (PRPP) formed from ribose-5P is an activated compound used in the biosynthesis of histidine and purine/pyrimidine nucleotides. This pathway map also shows the Entner-Doudoroff pathway where 6-P-gluconate is dehydrated and then cleaved into pyruvate and glyceraldehyde-3P.

Pentose phosphate pathway (Pentose phosphate cycle) (module M00004, complete in this genome):
Step 1: beta-D-Glucose 6-phosphate => D-Glucono-1,5-lactone 6-phosphate. beta-D-Glucose 6-phosphate + NADP+ <=> D-Glucono-1,5-lactone 6-phosphate + NADPH + H+ (R02736, EC 1.1.1.363, 1.1.1.49). Catalysed by glucose-6-phosphate 1-dehydrogenase: zwf (MSZNOR_0336), zwf (MSZNOR_1795), zwf (MSZNOR_2532), zwf (MSZNOR_4510). Alternatively: beta-D-Glucose 6-phosphate + NAD+ <=> D-Glucono-1,5-lactone 6-phosphate + NADH + H+ (R10907, EC 1.1.1.363). Catalysed by glucose-6-phosphate 1-dehydrogenase: zwf.
Step 2: D-Glucono-1,5-lactone 6-phosphate => 6-Phospho-D-gluconate. D-Glucono-1,5-lactone 6-phosphate + H2O <=> 6-Phospho-D-gluconate (R02035, EC 3.1.1.31). Catalysed by 6-phosphogluconolactonase: pgl (MSZNOR_2531).
Step 3: 6-Phospho-D-gluconate => D-Ribulose 5-phosphate. 6-Phospho-D-gluconate + NADP+ <=> D-Ribulose 5-phosphate + CO2 + NADPH + H+ (R01528, EC 1.1.1.44). Catalysed by 6-phosphogluconate dehydrogenase: gnd (MSZNOR_0786), MSZNOR_0793. Alternatively: 6-Phospho-D-gluconate + NAD+ <=> D-Ribulose 5-phosphate + CO2 + NADH + H+ (R10221, EC 1.1.1.343). Catalysed by 6-phosphogluconate dehydrogenase: gnd, MSZNOR_0793.
Step 4: D-Ribulose 5-phosphate <=> D-Xylulose 5-phosphate (R01529, EC 5.1.3.1). Catalysed by ribulose-phosphate 3-epimerase: rpe (MSZNOR_1328).
Step 5: From the product of step 3: D-Ribulose 5-phosphate <=> D-Ribose 5-phosphate. D-Ribose 5-phosphate <=> D-Ribulose 5-phosphate (R01056, EC 5.3.1.6). Catalysed by ribose 5-phosphate isomerase A: rpiA (MSZNOR_2820); ribose 5-phosphate isomerase B: rpiB (MSZNOR_2474).
Step 6: D-Ribose 5-phosphate + D-Xylulose 5-phosphate <=> Sedoheptulose 7-phosphate + D-Glyceraldehyde 3-phosphate. Sedoheptulose 7-phosphate + D-Glyceraldehyde 3-phosphate <=> D-Ribose 5-phosphate + D-Xylulose 5-phosphate (R01641, EC 2.2.1.1). Catalysed by transketolase: tktA (MSZNOR_0779), MSZNOR_0903.
Step 7: Sedoheptulose 7-phosphate + D-Glyceraldehyde 3-phosphate <=> D-Erythrose 4-phosphate + D-Fructose 6-phosphate (R08575, EC 2.2.1.2). Catalysed by transaldolase: MSZNOR_3518.
Step 8: D-Erythrose 4-phosphate + D-Xylulose 5-phosphate <=> D-Fructose 6-phosphate + D-Glyceraldehyde 3-phosphate. D-Fructose 6-phosphate + D-Glyceraldehyde 3-phosphate <=> D-Erythrose 4-phosphate + D-Xylulose 5-phosphate (R01067, EC 2.2.1.1). Catalysed by transketolase: tktA, MSZNOR_0903.
Step 9: D-Fructose 6-phosphate <=> alpha-D-Glucose 6-phosphate. alpha-D-Glucose 6-phosphate <=> D-Fructose 6-phosphate (R13199, EC 5.3.1.9). Catalysed by glucose-6-phosphate isomerase: pgi (MSZNOR_3417).
Step 10: alpha-D-Glucose 6-phosphate <=> beta-D-Glucose 6-phosphate (R02739, EC 5.3.1.9). Catalysed by glucose-6-phosphate isomerase: pgi.

Formaldehyde assimilation, ribulose monophosphate pathway (module M00345, complete in this genome):
Step 1: D-Ribulose 5-phosphate + Formaldehyde <=> D-arabino-Hex-3-ulose 6-phosphate (R05338, EC 4.1.2.43). Catalysed by 3-hexulose-6-phosphate synthase: rmpA (MSZNOR_0773); 3-hexulose-6-phosphate synthase / 6-phospho-3-hexuloisomerase: MSZNOR_0752.
Step 2: D-arabino-Hex-3-ulose 6-phosphate <=> D-Fructose 6-phosphate (R05339, EC 5.3.1.27). Catalysed by 6-phospho-3-hexuloisomerase: rmpB (MSZNOR_0774); 3-hexulose-6-phosphate synthase / 6-phospho-3-hexuloisomerase: MSZNOR_0752.
Step 3: D-Fructose 6-phosphate => D-Fructose 1,6-bisphosphate. ATP + D-Fructose 6-phosphate <=> ADP + D-Fructose 1,6-bisphosphate (R00756, EC 2.7.1.11). Catalysed by ATP-dependent phosphofructokinase / diphosphate-dependent phosphofructokinase: pfp (MSZNOR_2555).
Step 4: D-Fructose 1,6-bisphosphate <=> D-Glyceraldehyde 3-phosphate. D-Fructose 1,6-bisphosphate <=> Glycerone phosphate + D-Glyceraldehyde 3-phosphate (R01068, EC 4.1.2.13). Catalysed by fructose-bisphosphate aldolase, class I: MSZNOR_3238; fructose-bisphosphate aldolase, class II: fba (MSZNOR_0780), MSZNOR_0835.

Entner-Doudoroff pathway, glucose-6P => glyceraldehyde-3P + pyruvate (module M00008, complete in this genome):
Step 1: beta-D-Glucose 6-phosphate => D-Glucono-1,5-lactone 6-phosphate. Reaction R02736 (zwf), as in step 1 of module M00004.
Step 2: D-Glucono-1,5-lactone 6-phosphate => 6-Phospho-D-gluconate. Reaction R02035 (pgl), as in step 2 of module M00004.
Step 3: 6-Phospho-D-gluconate => 2-Dehydro-3-deoxy-6-phospho-D-gluconate. 6-Phospho-D-gluconate <=> 2-Dehydro-3-deoxy-6-phospho-D-gluconate + H2O (R02036, EC 4.2.1.12). Catalysed by phosphogluconate dehydratase: edd (MSZNOR_2533).
Step 4: 2-Dehydro-3-deoxy-6-phospho-D-gluconate <=> D-Glyceraldehyde 3-phosphate + Pyruvate (R05605, EC 4.1.2.14). Catalysed by 2-dehydro-3-deoxyphosphogluconate aldolase / (4S)-4-hydroxy-2-oxoglutarate aldolase: eda (MSZNOR_2534).

Further reactions:
- D-Ribose 5-phosphate <=> 5-Phospho-alpha-D-ribose 1-diphosphate. ATP + D-Ribose 5-phosphate <=> AMP + 5-Phospho-alpha-D-ribose 1-diphosphate (R01049, EC 2.7.6.1). Catalysed by ribose-phosphate pyrophosphokinase: MSZNOR_2108, prs (MSZNOR_2787), prs (MSZNOR_2851).
- D-Xylulose 5-phosphate => D-Glyceraldehyde 3-phosphate. D-Xylulose 5-phosphate + Orthophosphate <=> Acetyl phosphate + D-Glyceraldehyde 3-phosphate + H2O (R01621, EC 4.1.2.9). Catalysed by xylulose-5-phosphate/fructose-6-phosphate phosphoketolase: MSZNOR_3290.
- D-Fructose 6-phosphate <=> D-Fructose 1,6-bisphosphate. Diphosphate + D-Fructose 6-phosphate <=> Orthophosphate + D-Fructose 1,6-bisphosphate (R00764, EC 2.7.1.90). Catalysed by ATP-dependent phosphofructokinase / diphosphate-dependent phosphofructokinase: pfp.
- D-Fructose 1,6-bisphosphate => D-Fructose 6-phosphate. D-Fructose 1,6-bisphosphate + H2O <=> D-Fructose 6-phosphate + Orthophosphate (R00762, EC 3.1.3.11). Catalysed by fructose-1,6-bisphosphatase I: fbp (MSZNOR_2224).
- alpha-D-Glucose 6-phosphate <=> beta-D-Fructose 6-phosphate (R02740, EC 5.3.1.9). Catalysed by glucose-6-phosphate isomerase: pgi.
- D-Gluconic acid => 6-Phospho-D-gluconate. ATP + D-Gluconic acid <=> ADP + 6-Phospho-D-gluconate (R01737, EC 2.7.1.12). Catalysed by gluconokinase: MSZNOR_3168.
- alpha-D-Ribose 1-phosphate <=> D-Ribose 5-phosphate (R01057, EC 5.4.2.2). Catalysed by phosphoglucomutase: pgm (MSZNOR_3405).
- alpha-D-Ribose 1-phosphate => D-Ribose 1,5-bisphosphate. ADP + alpha-D-Ribose 1-phosphate <=> AMP + D-Ribose 1,5-bisphosphate (R11535, EC 2.7.1.212). Catalysed by alpha-D-ribose-1-phosphate 5-kinase (ADP): MSZNOR_1095.

Other genes on the map:
- talB (MSZNOR_0778): transaldolase

Modules complete in this genome:
- Formaldehyde assimilation, ribulose monophosphate pathway (M00345)
- Pentose phosphate pathway (Pentose phosphate cycle) (M00004)
- PRPP biosynthesis, ribose-5P => PRPP (M00005)
- Pentose phosphate pathway, oxidative phase, glucose-6P => ribulose-5P (M00006)
- Pentose phosphate pathway, non-oxidative phase, fructose-6P => ribose-5P (M00007)
- Entner-Doudoroff pathway, glucose-6P => glyceraldehyde-3P + pyruvate (M00008)
- Pentose phosphate pathway, archaea, fructose-6P => ribose-5P (M00580)
